Fatty Acid Metabolism in Fulvivirga imtechensis AK7
Subsystem of EMBL GEMs Fulvivirga imtechensis AK7, a genome-scale metabolic model of Fulvivirga imtechensis AK7. It holds 5 reactions.
The model file names no subsystems; reactions are grouped by the subsystem or pathway that their identifiers have in BiGG, VMH, KEGG or MetaCyc, so a group may be only a fragment of its pathway.

1. Fatty acid synthase  n C120 (FAS120), EC 2.3.1.85
   Decanoate (n-C10:0) + 3 H+ + Malonyl-CoA + 2 NADPH => CO2 + CoA + Dodecanoate (n-C12:0) + H2O + 2 NADP+  (cytosol)

2. PLCD
   H2O + Phosphatidyl 1D myo inositol => 1,2-Diacyl-sn-glycerol (dihexadecanoyl, n-C16:0) + H+ + 1D-myo-Inositol 1-phosphate  (cytosol)

3. PLIPA1E160, EC 3.1.1.32
   H2O + Phosphatidylethanolamine (dihexadecanoyl, n-C16:0) => 2-Acyl-sn-glycero-3-phosphoethanolamine (n-C16:0) + H+ + Hexadecanoate (n-C16:0)  (cytosol)

4. PLIPA1E180, EC 3.1.1.32
   H2O + Phosphatidylethanolamine (dioctadecanoyl, n-C18:0) => 2-Acyl-sn-glycero-3-phosphoethanolamine (n-C18:0) + H+ + Octadecanoate (n-C18:0)  (cytosol)

5. FAS200
   3 H+ + Malonyl-CoA + 2 NADPH + Octadecanoate (n-C18:0) => CO2 + CoA + H2O + 2 NADP+ + Arachidic acid  (cytosol)